Organism: Mus musculus (translated from human by orthology)
Modification: phosphorylation
Evidence: text mining, prediction, high-throughput screens or automatic expansion of pathway diagrams; not curated as such by hand; the effect may be indirect

Proteins and sites reported downstream:
1. Ctnnb1: Ser552 [REACH; PMID 30165890]; Ser675 [REACH; PMID 30165890]

Upstream protein: Chi3l1
Protein name: Chitinase-3-like protein 1